A KEGG organism pathway
Organism: Peterkaempfera bronchialis (Prokaryotes > Bacteria > Actinomycetota > Peterkaempfera)
Derived from the reference map by orthology, which does not show that the pathway is active here.

## Reaction sequence 1
1. Acetyl-CoA + Oxaloacetate <=> Citrate. Citrate + CoA <=> Acetyl-CoA + H2O + Oxaloacetate (R00351, EC 2.3.3.1). Catalysed by citrate synthase: C7M71_012530, C7M71_009415.
2. Citrate <=> Isocitrate. Citrate <=> cis-Aconitate + H2O (R01325, EC 4.2.1.3). Catalysed by aconitate hydratase: acnA (C7M71_023170), C7M71_014035. Then: Isocitrate <=> cis-Aconitate + H2O (R01900, EC 4.2.1.3). Catalysed by aconitate hydratase: acnA, C7M71_014035. Alternatively: Citrate <=> Isocitrate (R01324, EC 4.2.1.3). Catalysed by aconitate hydratase: acnA, C7M71_014035.
3. Isocitrate => 2-Oxoglutarate. Isocitrate + NADP+ <=> Oxalosuccinate + NADPH + H+ (R01899, EC 1.1.1.42). Catalysed by isocitrate dehydrogenase: C7M71_002470. Then: Oxalosuccinate <=> 2-Oxoglutarate + CO2 (R00268, EC 1.1.1.42). Catalysed by isocitrate dehydrogenase: C7M71_002470. Alternatively: Isocitrate + NADP+ <=> 2-Oxoglutarate + CO2 + NADPH + H+ (R00267, EC 1.1.1.42). Catalysed by isocitrate dehydrogenase: C7M71_002470.
4. 2-Oxoglutarate + Enzyme N6-(lipoyl)lysine => [Dihydrolipoyllysine-residue succinyltransferase] S-succinyldihydrolipoyllysine. 2-Oxoglutarate + Thiamin diphosphate <=> 3-Carboxy-1-hydroxypropyl-ThPP + CO2 (R00621, EC 1.2.4.2). Catalysed by multifunctional 2-oxoglutarate metabolism enzyme: C7M71_020385. Then: 3-Carboxy-1-hydroxypropyl-ThPP + Enzyme N6-(lipoyl)lysine <=> [Dihydrolipoyllysine-residue succinyltransferase] S-succinyldihydrolipoyllysine + Thiamin diphosphate (R03316, EC 1.2.4.2). Catalysed by multifunctional 2-oxoglutarate metabolism enzyme: C7M71_020385. Alternatively: 2-Oxoglutarate + Enzyme N6-(lipoyl)lysine <=> [Dihydrolipoyllysine-residue succinyltransferase] S-succinyldihydrolipoyllysine + CO2 (R01700, EC 1.2.4.2). Catalysed by multifunctional 2-oxoglutarate metabolism enzyme: C7M71_020385.
5. [Dihydrolipoyllysine-residue succinyltransferase] S-succinyldihydrolipoyllysine <=> Succinyl-CoA + Enzyme N6-(dihydrolipoyl)lysine. Succinyl-CoA + Enzyme N6-(dihydrolipoyl)lysine <=> CoA + [Dihydrolipoyllysine-residue succinyltransferase] S-succinyldihydrolipoyllysine (R02570, EC 2.3.1.61). Catalysed by multifunctional 2-oxoglutarate metabolism enzyme: C7M71_020385.
6. Enzyme N6-(dihydrolipoyl)lysine <=> Enzyme N6-(lipoyl)lysine. Enzyme N6-(dihydrolipoyl)lysine + NAD+ <=> Enzyme N6-(lipoyl)lysine + NADH + H+ (R07618, EC 1.8.1.4). Catalysed by dihydrolipoyl dehydrogenase: lpdA (C7M71_018375), lpdA (C7M71_006665).
Alternative to steps 4-5: 2-Oxoglutarate <=> Succinyl-CoA. 2 Reduced ferredoxin + Succinyl-CoA + CO2 + 2 H+ <=> 2 Oxidized ferredoxin + 2-Oxoglutarate + CoA (R01197, EC 1.2.7.11, 1.2.7.3). Catalysed by 2-oxoglutarate/2-oxoacid ferredoxin oxidoreductase subunit alpha: C7M71_024695; 2-oxoglutarate/2-oxoacid ferredoxin oxidoreductase subunit beta: C7M71_024700, C7M71_018020.
7. Succinyl-CoA <=> Succinate. ATP + Succinate + CoA <=> ADP + Orthophosphate + Succinyl-CoA (R00405, EC 6.2.1.5). Catalysed by succinyl-CoA synthetase alpha subunit: C7M71_011415; succinyl-CoA synthetase beta subunit: C7M71_011420.
8. Succinate <=> Fumarate. Quinone + Succinate <=> Hydroquinone + Fumarate (R02164, EC 1.3.5.1). Catalysed by succinate dehydrogenase flavoprotein subunit: C7M71_002085, C7M71_011210, C7M71_019445; succinate dehydrogenase iron-sulfur subunit: C7M71_002080, C7M71_011215, C7M71_019440; succinate dehydrogenase cytochrome b subunit: C7M71_002090, sdhC (C7M71_011200); succinate dehydrogenase membrane anchor subunit: C7M71_011205.
9. Fumarate <=> (S)-Malate. (S)-Malate <=> Fumarate + H2O (R01082, EC 4.2.1.2). Catalysed by fumarate hydratase, class I: C7M71_019320; fumarate hydratase, class II: fumC (C7M71_000680), C7M71_019305.
10. (S)-Malate <=> Oxaloacetate. (S)-Malate + NAD+ <=> Oxaloacetate + NADH + H+ (R00342, EC 1.1.1.37). Catalysed by malate dehydrogenase: C7M71_011355.

## Reaction sequence 2
1. Pyruvate + Thiamin diphosphate => 2-(alpha-Hydroxyethyl)thiamine diphosphate. Pyruvate + Thiamin diphosphate <=> 2-(alpha-Hydroxyethyl)thiamine diphosphate + CO2 (R00014, EC 1.2.4.1). Catalysed by pyruvate dehydrogenase E1 component: aceE (C7M71_008280).
2. 2-(alpha-Hydroxyethyl)thiamine diphosphate + Enzyme N6-(lipoyl)lysine <=> [Dihydrolipoyllysine-residue acetyltransferase] S-acetyldihydrolipoyllysine + Thiamin diphosphate (R03270, EC 1.2.4.1). Catalysed by pyruvate dehydrogenase E1 component: aceE.
3. [Dihydrolipoyllysine-residue acetyltransferase] S-acetyldihydrolipoyllysine <=> Acetyl-CoA + Enzyme N6-(dihydrolipoyl)lysine. Acetyl-CoA + Enzyme N6-(dihydrolipoyl)lysine <=> CoA + [Dihydrolipoyllysine-residue acetyltransferase] S-acetyldihydrolipoyllysine (R02569, EC 2.3.1.12). Catalysed by pyruvate dehydrogenase E2 component (dihydrolipoyllysine-residue acetyltransferase): sucB (C7M71_006670).
Alternative to steps 1-3: Pyruvate => Acetyl-CoA. Pyruvate + CoA + NAD+ <=> Acetyl-CoA + CO2 + NADH + H+ (R00209, EC 1.2.1.104). Catalysed by pyruvate dehydrogenase E1 component: aceE; dihydrolipoyl dehydrogenase: lpdA; pyruvate dehydrogenase E2 component (dihydrolipoyllysine-residue acetyltransferase): sucB. Alternatively: 2 Reduced ferredoxin + Acetyl-CoA + CO2 + 2 H+ <=> 2 Oxidized ferredoxin + Pyruvate + CoA (R01196, EC 1.2.7.11). Catalysed by 2-oxoglutarate/2-oxoacid ferredoxin oxidoreductase subunit alpha: C7M71_024695; 2-oxoglutarate/2-oxoacid ferredoxin oxidoreductase subunit beta: C7M71_024700, C7M71_018020.
4. Enzyme N6-(dihydrolipoyl)lysine <=> Enzyme N6-(lipoyl)lysine. Reaction R07618 (lpdA), as in step 6 of reaction sequence 1.

## Further reactions
Oxaloacetate => Phosphoenolpyruvate. GTP + Oxaloacetate <=> GDP + Phosphoenolpyruvate + CO2 (R00431, EC 4.1.1.32). Catalysed by phosphoenolpyruvate carboxykinase (GTP): C7M71_019200.
Oxaloacetate => Phosphoenolpyruvate. ITP + Oxaloacetate <=> IDP + Phosphoenolpyruvate + CO2 (R00726, EC 4.1.1.32). Catalysed by phosphoenolpyruvate carboxykinase (GTP): C7M71_019200.

Name of this pathway: Citrate cycle (TCA cycle) - Peterkaempfera bronchialis
KEGG pathway stri00020
Class: Metabolism > Carbohydrate metabolism

## Modules complete in this genome
Citrate cycle, first carbon oxidation, oxaloacetate => 2-oxoglutarate (M00010)
Citrate cycle, second carbon oxidation, 2-oxoglutarate => oxaloacetate (M00011)
Gluconeogenesis, oxaloacetate => fructose-6P (M00003)
Citrate cycle (TCA cycle, Krebs cycle) (M00009)
Pyruvate oxidation, pyruvate => acetyl-CoA (M00307)
